L-threonine biosynthesis in Dyella choica

Class: Amino-acid biosynthesis. Proteins placed by automatic annotation (unreviewed entries).

Sub-pathway: L-threonine from L-aspartate
Step 2 of 5: aspartate-semialdehyde dehydrogenase (EC 1.2.1.11). Genes: asd (EKH80_05590, A0A3S0PKA3)
  L-aspartate 4-semialdehyde + phosphate + NADP(+) = 4-phospho-L-aspartate + NADPH + H(+) [RHEA:24284]
Step 3 of 5: homoserine dehydrogenase (EC 1.1.1.3). Genes: EKH80_10260 (A0A3S0PIW3), EKH80_22480 (A0A432LZP6)
  L-homoserine + NAD(+) = L-aspartate 4-semialdehyde + NADH + H(+) [RHEA:15757]
  L-homoserine + NADP(+) = L-aspartate 4-semialdehyde + NADPH + H(+) [RHEA:15761]
Step 4 of 5: homoserine kinase (EC 2.7.1.39). Genes: thrB (EKH80_10255, A0A432M7A0)
  L-homoserine + ATP = O-phospho-L-homoserine + ADP + H(+) [RHEA:13985]

Not placed at a step:
Other members. Genes: EKH80_09045 (A0A432M8U0)
